Pathway: Biosynthesis of unsaturated fatty acids - Microvirga sp. 17 mud 1-3
KEGG pathway miv01040
Organism: Microvirga sp. 17 mud 1-3 (Prokaryotes > Bacteria > Alphaproteobacteria > Microvirga)
The steps and any description are KEGG's general ones. This genome's genes are matched to them by orthology.
Class: Metabolism > Lipid metabolism

[Reactions]
Palmitoyl-CoA => Hexadecanoic acid. Palmitoyl-CoA + H2O <=> CoA + Hexadecanoic acid (R01274, EC 3.1.2.2, 3.1.2.20, 3.1.2.-). Catalysed by acyl-CoA thioesterase I: C4E04_19605; acyl-CoA thioesterase II: tesB (C4E04_20295).
